Pathway: Exopolysaccharide biosynthesis - Alpha proteobacterium HIMB5
KEGG pathway apm00543
Organism: Alpha proteobacterium HIMB5 (Prokaryotes > Bacteria > Alphaproteobacteria > unclassified Pelagibacteraceae)
Genes are placed on KEGG's reference pathway by orthology. The organism may not use every step.
Class: Metabolism > Glycan biosynthesis and metabolism

Extracellular polysaccharides or exopolysaccharides (EPS) are diverse macromolecules synthesized by microorganisms and secreted into the surrounding environment. Major parts of biofilms for bacterial communities are formed by exopolysaccharides, such as colonic acid, alginate, Psl polysaccharide, poly-N-acetyl-glucosamine and vibrio polysaccharide. Other examples of EPSs include amylovoran and stewartan in plant-pathogenic bacteria, as well as industrially used xanthan.

## Genes
  HIMB5_00003820: serine O-acetyltransferase [K00640; EC 2.3.1.30]
